AGORA2 Campylobacter ureolyticus CIT007: Transport, periplasmatic
Organism: Campylobacter ureolyticus CIT007
166 reactions.

reaction | equation | compartment | EC | gene rule | PMID
26DAP_Mtex: meso-2,6-Diaminoheptanedioate diffusion extracellular to periplasm | meso-2,6-Diaminoheptanedioate [extracellular space] <-> meso-2,6-Diaminoheptanedioate [periplasm] | several | - | - | -
26DAPt2rpp: meso-2,6-Diaminoheptanedioate transport via proton symport, reversible, periplasmatic | meso-2,6-Diaminoheptanedioate [periplasm] + H+ [periplasm] <-> meso-2,6-Diaminoheptanedioate [cytosol] + H+ [cytosol] | several | - | - | -
ACtex: acetate diffusion extracellular to periplasm | Acetate [extracellular space] <-> Acetate [periplasm] | several | - | - | -
ACtrpp: acetate transporter, periplasmatic | Acetate [periplasm] <-> Acetate [cytosol] | several | - | - | -
ALAASPtex: L-alanyl-L-aspartate diffusion extracellular to periplasm | L-alanyl-L-aspartate [extracellular space] <-> L-alanyl-L-aspartate [periplasm] | several | - | - | -
ALAASPabcpp: L-alanyl-L-aspartate transport via ABC system, periplasmatic | L-alanyl-L-aspartate [periplasm] + ATP [cytosol] + H2O [cytosol] -> ADP [cytosol] + L-alanyl-L-aspartate [cytosol] + H+ [cytosol] + phosphate [cytosol] | several | - | - | -
ALAGLNtex: L-alanyl-L-glutamine diffusion extracellular to periplasm | L-alanyl-L-glutamine [extracellular space] <-> L-alanyl-L-glutamine [periplasm] | several | - | - | -
ALAGLNabcpp: L-alanyl-L-glutamine transport via ABC system, periplasmatic | L-alanyl-L-glutamine [periplasm] + ATP [cytosol] + H2O [cytosol] -> ADP [cytosol] + L-alanyl-L-glutamine [cytosol] + H+ [cytosol] + phosphate [cytosol] | several | - | - | -
ALAGLUtex: L-alanyl-L-glutamate diffusion extracellular to periplasm | L-alanyl-L-glutamate [extracellular space] <-> L-alanyl-L-glutamate [periplasm] | several | - | - | -
ALAGLUabcpp: L-alanyl-L-glutamate transport via ABC system, periplasmatic | L-alanyl-L-glutamate [periplasm] + ATP [cytosol] + H2O [cytosol] -> ADP [cytosol] + L-alanyl-L-glutamate [cytosol] + H+ [cytosol] + phosphate [cytosol] | several | - | - | -
ALAGLYtex: L-alanylglycine diffusion extracellular to periplasm | L-alanylglycine [extracellular space] <-> L-alanylglycine [periplasm] | several | - | - | -
ALAGLYabcpp: L-alanylglycine transport via ABC system, periplasmatic | L-alanylglycine [periplasm] + ATP [cytosol] + H2O [cytosol] -> ADP [cytosol] + L-alanylglycine [cytosol] + H+ [cytosol] + phosphate [cytosol] | several | - | - | -
ALAHIStex: L-alanyl-L-histidine diffusion extracellular to periplasm | L-alanyl-L-histidine [extracellular space] <-> L-alanyl-L-histidine [periplasm] | several | - | - | -
ALAHISabcpp: L-alanyl-L-histidine transport via ABC system, periplasmatic | L-alanyl-L-histidine [periplasm] + ATP [cytosol] + H2O [cytosol] -> ADP [cytosol] + L-alanyl-L-histidine [cytosol] + H+ [cytosol] + phosphate [cytosol] | several | - | - | -
ALALEUtex: L-alanyl-L-leucine diffusion extracellular to periplasm | L-alanyl-L-leucine [extracellular space] <-> L-alanyl-L-leucine [periplasm] | several | - | - | -
ALALEUabcpp: L-alanyl-L-leucine transport via ABC system, periplasmatic | L-alanyl-L-leucine [periplasm] + ATP [cytosol] + H2O [cytosol] -> ADP [cytosol] + L-alanyl-L-leucine [cytosol] + H+ [cytosol] + phosphate [cytosol] | several | - | - | -
ALATHRtex: L-alanyl-L-threonine diffusion extracellular to periplasm | L-alanyl-L-threonine [extracellular space] <-> L-alanyl-L-threonine [periplasm] | several | - | - | -
ALATHRabcpp: L-alanyl-L-threonine transport via ABC system, periplasmatic | L-alanyl-L-threonine [periplasm] + ATP [cytosol] + H2O [cytosol] -> ADP [cytosol] + L-alanyl-L-threonine [cytosol] + H+ [cytosol] + phosphate [cytosol] | several | - | - | -
ARG_Ltex: L-arginine diffusion extracellular to periplasm | L-arginine [extracellular space] <-> L-arginine [periplasm] | several | - | - | -
r1667pp: Y+Lat2 Utilized Transport, periplasmatic | L-arginine [periplasm] + Ornithine [cytosol] <-> L-arginine [cytosol] + Ornithine [periplasm] | several | - | - | -
ORNabcpp: ornithine transport via ABC system, periplasmatic | ATP [cytosol] + H2O [cytosol] + Ornithine [periplasm] -> ADP [cytosol] + H+ [cytosol] + Ornithine [cytosol] + phosphate [cytosol] | several | 3.6.3.21 | - | -
ORNtex: Ornithine diffusion extracellular to periplasm | Ornithine [extracellular space] <-> Ornithine [periplasm] | several | - | - | -
ASN_Ltex: L-asparagine diffusion extracellular to periplasm | L-asparagine [extracellular space] <-> L-asparagine [periplasm] | several | - | - | -
ASNt2rpp: L-asparagine reversible transport via proton symport, periplasmatic | L-asparagine [periplasm] + H+ [periplasm] <-> L-asparagine [cytosol] + H+ [cytosol] | several | - | - | -
ASP_Ltex: L-aspartate diffusion extracellular to periplasm | L-aspartate [extracellular space] <-> L-aspartate [periplasm] | several | - | - | -
ASPt2_3pp: L-asparate transport via proton symport (3 H), periplasmatic | L-aspartate [periplasm] + 3 H+ [periplasm] -> L-aspartate [cytosol] + 3 H+ [cytosol] | several | - | - | -
ASPt2pp: L-aspartate transport in via proton symport, periplasmatic | L-aspartate [periplasm] + H+ [periplasm] -> L-aspartate [cytosol] + H+ [cytosol] | several | - | - | -
BZAMt2rpp: Benzamide transport via proton symport, periplasm | Benzamide [periplasm] + H+ [periplasm] <-> Benzamide [cytosol] + H+ [cytosol] | several | - | - | -
BZtepp: beta-glucuronidase reaction product export Benzoate, periplasmatic | benzoate [cytosol] -> benzoate [periplasm] | several | - | - | -
BZtex: benzoate diffusion extracellular to periplasm | benzoate [extracellular space] <-> benzoate [periplasm] | several | - | - | -
CA2tex: calcium(2+) diffusion extracellular to periplasm | calcium(2+) [extracellular space] <-> calcium(2+) [periplasm] | several | 3.6.3.8 | - | -
CAt4ipp: Calcium transport via proton antiport, irreversible, periplasmatic | calcium(2+) [periplasm] + H+ [cytosol] -> calcium(2+) [cytosol] + H+ [periplasm] | several | - | - | -
CD2abc1pp: cadmium transport out via ABC system, periplasmatic | ATP [cytosol] + Cadmium [cytosol] + H2O [cytosol] -> ADP [cytosol] + Cadmium [periplasm] + H+ [cytosol] + phosphate [cytosol] | several | - | - | -
CD2tex: Cadmium diffusion extracellular to periplasm | Cadmium [extracellular space] <-> Cadmium [periplasm] | several | - | - | -
CGLYtex: L-cysteinylglycine diffusion extracellular to periplasm | L-cysteinylglycine [extracellular space] <-> L-cysteinylglycine [periplasm] | several | - | - | -
CGLYabcpp: L-cysteinylglycine transport via ABC system, periplasmatic | ATP [cytosol] + L-cysteinylglycine [periplasm] + H2O [cytosol] -> ADP [cytosol] + L-cysteinylglycine [cytosol] + H+ [cytosol] + phosphate [cytosol] | several | - | - | -
CHOLtex: Choline diffusion extracellular to periplasm | Choline [extracellular space] <-> Choline [periplasm] | several | - | - | -
CHLt2rpp: choline transport via proton symport, reversible, periplasmatic | Choline [periplasm] + H+ [periplasm] <-> Choline [cytosol] + H+ [cytosol] | several | - | - | -
CLtex: Chloride diffusion extracellular to periplasm | Chloride [extracellular space] <-> Chloride [periplasm] | several | - | - | -
r2137pp: Major Facilitator(MFS) TCDB:2.A.1.14.6, periplasmatic | Chloride [periplasm] <-> Chloride [cytosol] | several | - | - | -
CO2tex: carbon dioxide diffusion extracellular to periplasm | CO2 [extracellular space] <-> CO2 [periplasm] | several | - | - | -
CO2tpp: CO2 Transporter via Diffusion, periplasmatic | CO2 [periplasm] <-> CO2 [cytosol] | several | - | - | -
COBALT2tex: Co2+ diffusion extracellular to periplasm | Co2+ [extracellular space] <-> Co2+ [periplasm] | several | - | - | -
COBALTt5pp: cobalt transport in/out via permease (no H+), periplasmatic | Co2+ [cytosol] <-> Co2+ [periplasm] | several | - | - | -
CU2tex: Cu2+ diffusion extracellular to periplasm | Cu2+ [extracellular space] <-> Cu2+ [periplasm] | several | - | - | -
Cuabcpp: Copper transport via ABC system, periplasmatic | ATP [cytosol] + Cu2+ [periplasm] + H2O [cytosol] -> ADP [cytosol] + Cu2+ [cytosol] + H+ [cytosol] + phosphate [cytosol] | several | - | - | -
Cut1pp: Copper export via ATPase, periplasmatic | ATP [cytosol] + Cu2+ [cytosol] + H2O [cytosol] -> ADP [cytosol] + Cu2+ [periplasm] + H+ [cytosol] + phosphate [cytosol] | several | - | - | -
FE2tex: Fe2+ diffusion extracellular to periplasm | Fe2+ [extracellular space] <-> Fe2+ [periplasm] | several | - | - | -
FE2abcpp: iron (II) transport via ABC system, periplasmatic | ATP [cytosol] + Fe2+ [periplasm] + H2O [cytosol] -> ADP [cytosol] + Fe2+ [cytosol] + H+ [cytosol] + phosphate [cytosol] | several | - | - | -
FE3tex: Fe3+ diffusion extracellular to periplasm | Fe3+ [extracellular space] <-> Fe3+ [periplasm] | several | - | - | -
FE3abcpp: iron (III) transport via ABC system, periplasmatic | ATP [cytosol] + Fe3+ [periplasm] + H2O [cytosol] -> ADP [cytosol] + Fe3+ [cytosol] + H+ [cytosol] + phosphate [cytosol] | several | 3.6.3.30 | - | -
FOLtex: Folate diffusion extracellular to periplasm | Folate [extracellular space] <-> Folate [periplasm] | several | - | - | -
FOLtpp: FOLt, periplasmatic | Folate [periplasm] + H+ [periplasm] <-> Folate [cytosol] + H+ [cytosol] | several | - | - | -
FUMtex: Fumarate diffusion extracellular to periplasm | Fumarate [extracellular space] <-> Fumarate [periplasm] | several | - | - | -
FUMt2rpp: fumarate reversible transport via symport, periplasmatic | Fumarate [periplasm] + H+ [periplasm] <-> Fumarate [cytosol] + H+ [cytosol] | several | - | - | -
GLN_Ltex: L-glutamine diffusion extracellular to periplasm | L-glutamine [extracellular space] <-> L-glutamine [periplasm] | several | - | - | -
GLNabcpp: L-glutamine transport via ABC system, periplasmatic | ATP [cytosol] + L-glutamine [periplasm] + H2O [cytosol] -> ADP [cytosol] + L-glutamine [cytosol] + H+ [cytosol] + phosphate [cytosol] | several | 3.6.3.21 | - | -
GLU_Dtex: D-Glutamate diffusion extracellular to periplasm | D-Glutamate [extracellular space] <-> D-Glutamate [periplasm] | several | - | - | -
GLU_Dt2rpp: D-glutamate transport in via proton symport, periplasmatic | D-Glutamate [periplasm] + H+ [periplasm] <-> D-Glutamate [cytosol] + H+ [cytosol] | several | - | - | -
GLU_Ltex: L-glutamate diffusion extracellular to periplasm | L-glutamate [extracellular space] <-> L-glutamate [periplasm] | several | - | - | -
GLUt4rpp: Na+/glutamate symport (reversible), periplasmatic | L-glutamate [periplasm] + Sodium [periplasm] <-> L-glutamate [cytosol] + Sodium [cytosol] | several | - | - | -
GLYASNtex: Glycyl-L-asparagine diffusion extracellular to periplasm | Glycyl-L-asparagine [extracellular space] <-> Glycyl-L-asparagine [periplasm] | several | - | - | -
GLYASNabcpp: Glycyl-L-asparagine transport via ABC system, periplasmatic | ATP [cytosol] + Glycyl-L-asparagine [periplasm] + H2O [cytosol] -> ADP [cytosol] + Glycyl-L-asparagine [cytosol] + H+ [cytosol] + phosphate [cytosol] | several | - | - | -
GLYASPtex: Glycyl-L-aspartate diffusion extracellular to periplasm | Glycyl-L-aspartate [extracellular space] <-> Glycyl-L-aspartate [periplasm] | several | - | - | -
GLYASPabcpp: Glycyl-L-aspartate transport via ABC system, periplasmatic | ATP [cytosol] + Glycyl-L-aspartate [periplasm] + H2O [cytosol] -> ADP [cytosol] + Glycyl-L-aspartate [cytosol] + H+ [cytosol] + phosphate [cytosol] | several | - | - | -
GLYCYStex: Gly-Cys diffusion extracellular to periplasm | Gly-Cys [extracellular space] <-> Gly-Cys [periplasm] | several | - | - | -
GLYCYSabcpp: Gly-Cys ABC transporter, periplasmatic | ATP [cytosol] + Gly-Cys [periplasm] + H2O [cytosol] -> ADP [cytosol] + Gly-Cys [cytosol] + H+ [cytosol] + phosphate [cytosol] | several | - | - | -
GLYGLNtex: Glycyl-L-glutamine diffusion extracellular to periplasm | Glycyl-L-glutamine [extracellular space] <-> Glycyl-L-glutamine [periplasm] | several | - | - | -
GLYGLNabcpp: Glycyl-L-glutamine transport via ABC system, periplasmatic | ATP [cytosol] + Glycyl-L-glutamine [periplasm] + H2O [cytosol] -> ADP [cytosol] + Glycyl-L-glutamine [cytosol] + H+ [cytosol] + phosphate [cytosol] | several | - | - | -
GLYGLUtex: Glycyl-L-glutamate diffusion extracellular to periplasm | Glycyl-L-glutamate [extracellular space] <-> Glycyl-L-glutamate [periplasm] | several | - | - | -
GLYGLUabcpp: Glycyl-L-glutamate transport via ABC system, periplasmatic | ATP [cytosol] + Glycyl-L-glutamate [periplasm] + H2O [cytosol] -> ADP [cytosol] + Glycyl-L-glutamate [cytosol] + H+ [cytosol] + phosphate [cytosol] | several | - | - | -
GLYLEUtex: Glycylleucine diffusion extracellular to periplasm | Glycylleucine [extracellular space] <-> Glycylleucine [periplasm] | several | - | - | -
GLYLEUPEPT1tcpp: Transport of Glycylleucine by the Apical Pept1 Amino Acid Transporters, periplasmatic | Glycylleucine [periplasm] + H+ [periplasm] -> Glycylleucine [cytosol] + H+ [cytosol] | several | - | - | -
GLYMETtex: Glycyl-L-methionine diffusion extracellular to periplasm | Glycyl-L-methionine [extracellular space] <-> Glycyl-L-methionine [periplasm] | several | - | - | -
GLYMETabcpp: Glycyl-L-methionine transport via ABC system, periplasmatic | ATP [cytosol] + Glycyl-L-methionine [periplasm] + H2O [cytosol] -> ADP [cytosol] + Glycyl-L-methionine [cytosol] + H+ [cytosol] + phosphate [cytosol] | several | - | - | -
GLYPHEtex: Glycylphenylalanine diffusion extracellular to periplasm | Glycylphenylalanine [extracellular space] <-> Glycylphenylalanine [periplasm] | several | - | - | -
GLYPHEabcpp: Glycyl-L-phenylalanine transport via ABC system, periplasmatic | ATP [cytosol] + Glycylphenylalanine [periplasm] + H2O [cytosol] -> ADP [cytosol] + Glycylphenylalanine [cytosol] + H+ [cytosol] + phosphate [cytosol] | several | - | - | -
GLYPROtex: Glycylproline diffusion extracellular to periplasm | Glycylproline [extracellular space] <-> Glycylproline [periplasm] | several | - | - | -
GLYPROabcpp: Glycyl-L-proline transport via ABC system, periplasmatic | ATP [cytosol] + Glycylproline [periplasm] + H2O [cytosol] -> ADP [cytosol] + Glycylproline [cytosol] + H+ [cytosol] + phosphate [cytosol] | several | - | - | -
GLYTYRtex: Glycyl-L-tyrosine diffusion extracellular to periplasm | Glycyl-L-tyrosine [extracellular space] <-> Glycyl-L-tyrosine [periplasm] | several | - | - | -
GLYTYRabcpp: Glycyl-L-tyrosine transport via ABC system, periplasmatic | ATP [cytosol] + Glycyl-L-tyrosine [periplasm] + H2O [cytosol] -> ADP [cytosol] + Glycyl-L-tyrosine [cytosol] + H+ [cytosol] + phosphate [cytosol] | several | - | - | -
GSNtex: Guanosine diffusion extracellular to periplasm | Guanosine [extracellular space] <-> Guanosine [periplasm] | several | - | - | -
GSNt2pp: guanosine transport in via proton symport, periplasmatic | Guanosine [periplasm] + H+ [periplasm] -> Guanosine [cytosol] + H+ [cytosol] | several | - | - | -
H2Otex: Water diffusion extracellular to periplasm | H2O [extracellular space] <-> H2O [periplasm] | several | - | - | -
H2Otpp: H2O Transport via Diffusion, periplasmatic | H2O [periplasm] <-> H2O [cytosol] | several | - | - | -
HG2abcpp: Mercury (Hg+2) ABC transporter, periplasmatic | ATP [cytosol] + H2O [cytosol] + Hg2+ [cytosol] -> ADP [cytosol] + H+ [cytosol] + Hg2+ [periplasm] + phosphate [cytosol] | several | - | - | -
HG2tex: Hg2+ diffusion extracellular to periplasm | Hg2+ [extracellular space] <-> Hg2+ [periplasm] | several | - | - | -
HIS_Ltex: L-histidine diffusion extracellular to periplasm | L-histidine [extracellular space] <-> L-histidine [periplasm] | several | - | - | -
HISt2rpp: L-histidine reversible transport via proton symport, periplasmatic | H+ [periplasm] + L-histidine [periplasm] <-> H+ [cytosol] + L-histidine [cytosol] | several | - | - | -
HXANtex: Hypoxanthine diffusion extracellular to periplasm | Hypoxanthine [extracellular space] <-> Hypoxanthine [periplasm] | several | - | - | -
HYXNtpp: Hypoxanthine Transport, periplasmatic | Hypoxanthine [periplasm] <-> Hypoxanthine [cytosol] | several | - | - | -
Htex: proton diffusion extracellular to periplasm | H+ [extracellular space] <-> H+ [periplasm] | several | - | - | -
ILE_Ltex: L-isoleucine diffusion extracellular to periplasm | L-isoleucine [extracellular space] <-> L-isoleucine [periplasm] | several | - | - | -
ILEt2rpp: L-isoleucine reversible transport via proton symport, periplasmatic | H+ [periplasm] + L-isoleucine [periplasm] <-> H+ [cytosol] + L-isoleucine [cytosol] | several | - | - | -
Ktex: potassium diffusion extracellular to periplasm | potassium [extracellular space] <-> potassium [periplasm] | several | - | - | -
Kt1rpp: potassium transport via uniport reversible (facilitated diffusion), periplasmatic | potassium [periplasm] <-> potassium [cytosol] | several | - | - | -
LEU_Ltex: L-leucine diffusion extracellular to periplasm | L-leucine [extracellular space] <-> L-leucine [periplasm] | several | - | - | -
LEUt2rpp: L-leucine reversible transport via proton symport, periplasmatic | H+ [periplasm] + L-leucine [periplasm] <-> H+ [cytosol] + L-leucine [cytosol] | several | - | - | -
LYS_Ltex: L-lysine diffusion extracellular to periplasm | L-lysine [extracellular space] <-> L-lysine [periplasm] | several | - | - | -
LYSabcpp: L-lysine transport via ABC system, periplasmatic | ATP [cytosol] + H2O [cytosol] + L-lysine [periplasm] -> ADP [cytosol] + H+ [cytosol] + L-lysine [cytosol] + phosphate [cytosol] | several | 3.6.3.21 | - | -
MAL_Ltex: (S)-malate(2-) diffusion extracellular to periplasm | L-malate [extracellular space] <-> L-malate [periplasm] | several | - | - | -
MALt2rpp: L-malate reversible transport via proton symport, periplasmatic | H+ [periplasm] + L-malate [periplasm] <-> H+ [cytosol] + L-malate [cytosol] | several | - | - | -
METALAtex: L-methionyl-L-alanine diffusion extracellular to periplasm | L-methionyl-L-alanine [extracellular space] <-> L-methionyl-L-alanine [periplasm] | several | - | - | -
METALAabcpp: L-methionyl-L-alanine transport via ABC system, periplasmatic | ATP [cytosol] + H2O [cytosol] + L-methionyl-L-alanine [periplasm] -> ADP [cytosol] + H+ [cytosol] + L-methionyl-L-alanine [cytosol] + phosphate [cytosol] | several | - | - | -
METSOX_R_Ltex: L-methionine-R-sulfoxide diffusion extracellular to periplasm | L-methionine-R-sulfoxide [extracellular space] <-> L-methionine-R-sulfoxide [periplasm] | several | - | - | -
METSOX2abcpp: L-methionine R-oxide transport via ABC system, periplasmatic | ATP [cytosol] + H2O [cytosol] + L-methionine-R-sulfoxide [periplasm] -> ADP [cytosol] + H+ [cytosol] + L-methionine-R-sulfoxide [cytosol] + phosphate [cytosol] | several | - | - | -
METSOX_S_Ltex: L-Methionine Sulfoxide diffusion extracellular to periplasm | L-Methionine Sulfoxide [extracellular space] <-> L-Methionine Sulfoxide [periplasm] | several | - | - | -
METSOX1abcpp: L-methionine S-oxide transport via ABC system, periplasmatic | ATP [cytosol] + H2O [cytosol] + L-Methionine Sulfoxide [periplasm] -> ADP [cytosol] + H+ [cytosol] + L-Methionine Sulfoxide [cytosol] + phosphate [cytosol] | several | - | - | -
MET_Dtex: D-Methionine diffusion extracellular to periplasm | D-Methionine [extracellular space] <-> D-Methionine [periplasm] | several | - | - | -
METDabcpp: D-methionine transport via ABC system, periplasmatic | ATP [cytosol] + H2O [cytosol] + D-Methionine [periplasm] -> ADP [cytosol] + H+ [cytosol] + D-Methionine [cytosol] + phosphate [cytosol] | several | - | - | -
MET_Ltex: L-methionine diffusion extracellular to periplasm | L-methionine [extracellular space] <-> L-methionine [periplasm] | several | - | - | -
METabcpp: L-methionine transport via ABC system, periplasmatic | ATP [cytosol] + H2O [cytosol] + L-methionine [periplasm] -> ADP [cytosol] + H+ [cytosol] + L-methionine [cytosol] + phosphate [cytosol] | several | - | - | -
MG2tex: magnesium diffusion extracellular to periplasm | magnesium [extracellular space] <-> magnesium [periplasm] | several | - | - | -
MG2abcpp: magnesium transport via ABC system, periplasmatic | ATP [cytosol] + H2O [cytosol] + magnesium [periplasm] -> ADP [cytosol] + H+ [cytosol] + magnesium [cytosol] + phosphate [cytosol] | several | - | - | -
MN2tex: Mn2+ diffusion extracellular to periplasm | Mn2+ [extracellular space] <-> Mn2+ [periplasm] | several | - | - | -
MNt2pp: manganese transport in via proton symport, periplasmatic | H+ [periplasm] + Mn2+ [periplasm] -> H+ [cytosol] + Mn2+ [cytosol] | several | - | - | -
MQN7tex: Menaquinone 7 diffusion extracellular to periplasm | Menaquinone 7 [extracellular space] <-> Menaquinone 7 [periplasm] | several | - | - | -
MK7tepp: Menaquinone secretion (menaquinone 7), periplasmatic | Menaquinone 7 [periplasm] -> Menaquinone 7 [cytosol] | several | - | - | -
NA1tex: Sodium diffusion extracellular to periplasm | Sodium [extracellular space] <-> Sodium [periplasm] | several | - | - | -
NACt2rpp: Nicotinic acid transport by proton symport reversible, periplasmatic | H+ [cytosol] + Nicotinate [cytosol] <-> H+ [periplasm] + Nicotinate [periplasm] | several | - | - | -
NACtex: Nicotinate diffusion extracellular to periplasm | Nicotinate [extracellular space] <-> Nicotinate [periplasm] | several | - | - | -
NAt3_1pp: Sodium Proton Antiporter (H:Na Is 1:1), periplasmatic | H+ [periplasm] + Sodium [cytosol] <-> H+ [cytosol] + Sodium [periplasm] | several | - | - | -
NH4tbpp: Transport of Ammonium ion, periplasmatic | Ammonium [periplasm] <-> Ammonium [cytosol] | several | - | - | -
NH4tex: Ammonium diffusion extracellular to periplasm | Ammonium [extracellular space] <-> Ammonium [periplasm] | several | - | - | -
O2t5ipp: O2 transport in via diffusion, periplasmatic | O2 [periplasm] -> O2 [cytosol] | several | - | - | -
O2tex: O2 diffusion extracellular to periplasm | O2 [extracellular space] <-> O2 [periplasm] | several | - | - | -
OCDCAtex: octadecanoate (n-C18:0) diffusion extracellular to periplasm | octadecanoate (n-C18:0) [extracellular space] <-> octadecanoate (n-C18:0) [periplasm] | several | - | - | -
OCDCAt2pp: Octadecanoate transport via proton symport, periplasmatic | H+ [periplasm] + octadecanoate (n-C18:0) [periplasm] -> H+ [cytosol] + octadecanoate (n-C18:0) [cytosol] | several | - | - | -
PBtex: Lead diffusion extracellular to periplasm | Lead [extracellular space] <-> Lead [periplasm] | several | - | - | -
PBtpp: Lead (Pb+2) ABC transporter, periplasmatic | ATP [cytosol] + H2O [cytosol] + Lead [cytosol] -> ADP [cytosol] + H+ [cytosol] + Lead [periplasm] + phosphate [cytosol] | several | - | - | -
PHEMEtex: Protoheme diffusion extracellular to periplasm | Protoheme [extracellular space] <-> Protoheme [periplasm] | several | - | - | -
HEMEtipp: Heme transport via ABC system, periplasmatic | ATP [cytosol] + H2O [cytosol] + Protoheme [periplasm] -> ADP [cytosol] + H+ [cytosol] + Protoheme [cytosol] + phosphate [cytosol] | several | - | - | -
PHE_Ltex: L-phenylalanine diffusion extracellular to periplasm | L-phenylalanine [extracellular space] <-> L-phenylalanine [periplasm] | several | - | - | -
PHEt2rpp: L-phenylalanine reversible transport via proton symport, periplasmatic | H+ [periplasm] + L-phenylalanine [periplasm] <-> H+ [cytosol] + L-phenylalanine [cytosol] | several | - | - | -
PIabcpp: phosphate transport via ABC system, periplasmatic | ATP [cytosol] + H2O [cytosol] + phosphate [periplasm] -> ADP [cytosol] + H+ [cytosol] + 2 phosphate [cytosol] | several | - | - | -
PIt6bpp: Transport of Orthophosphate, periplasmatic | H+ [periplasm] + phosphate [periplasm] <-> H+ [cytosol] + phosphate [cytosol] | several | - | - | -
PItex: hydrogenphosphate diffusion extracellular to periplasm | phosphate [extracellular space] <-> phosphate [periplasm] | several | - | - | -
PPIt2epp: Diphosphate export via proton symport, periplasmatic | H+ [cytosol] + Diphosphate [cytosol] -> H+ [periplasm] + Diphosphate [periplasm] | several | - | - | -
PPItex: Diphosphate diffusion extracellular to periplasm | Diphosphate [extracellular space] <-> Diphosphate [periplasm] | several | - | - | -
PRO_Ltex: L-proline diffusion extracellular to periplasm | L-proline [extracellular space] <-> L-proline [periplasm] | several | - | - | -
PROt4rpp: proline transporter, periplasmatic | Sodium [periplasm] + L-proline [periplasm] <-> Sodium [cytosol] + L-proline [cytosol] | several | - | - | -
RIBFLVtex: Riboflavin diffusion extracellular to periplasm | Riboflavin [extracellular space] <-> Riboflavin [periplasm] | several | - | - | -
RIBFLVt2rpp: riboflavin transport in via proton symport reversible, periplasmatic | H+ [periplasm] + Riboflavin [periplasm] <-> H+ [cytosol] + Riboflavin [cytosol] | several | - | - | -
SER_Ltex: L-serine diffusion extracellular to periplasm | L-serine [extracellular space] <-> L-serine [periplasm] | several | - | - | -
SERt2rpp: L-serine reversible transport via proton symport, periplasmatic | H+ [periplasm] + L-serine [periplasm] <-> H+ [cytosol] + L-serine [cytosol] | several | - | - | -
SO4tex: sulfate diffusion extracellular to periplasm | sulfate [extracellular space] <-> sulfate [periplasm] | several | - | - | -
SO4t2pp: sulfate transport in via proton symport, periplasmatic | H+ [periplasm] + sulfate [periplasm] <-> H+ [cytosol] + sulfate [cytosol] | several | - | - | -
SPMDtex: Spermidine diffusion extracellular to periplasm | Spermidine [extracellular space] <-> Spermidine [periplasm] | several | - | - | -
SPMDabcpp: spermidine transport via ABC system, periplasmatic | ATP [cytosol] + H2O [cytosol] + Spermidine [periplasm] -> ADP [cytosol] + H+ [cytosol] + phosphate [cytosol] + Spermidine [cytosol] | several | 3.6.3.31 | - | -
SUCCtex: Succinate diffusion extracellular to periplasm | Succinate [extracellular space] <-> Succinate [periplasm] | several | - | - | -
SUCCt2_3pp: Succintate transport via proton symport (3 H), periplasmatic | 3 H+ [periplasm] + Succinate [periplasm] -> 3 H+ [cytosol] + Succinate [cytosol] | several | - | - | -
SUCCt2rpp: succinate transport via proton symport, periplasmatic | H+ [periplasm] + Succinate [periplasm] <-> H+ [cytosol] + Succinate [cytosol] | several | - | - | -
THYMDtex: Thymidine diffusion extracellular to periplasm | Thymidine [extracellular space] <-> Thymidine [periplasm] | several | - | - | -
THMDt2rpp: Thymidine Transport in via Proton Symport Reversible, periplasmatic | H+ [periplasm] + Thymidine [periplasm] <-> H+ [cytosol] + Thymidine [cytosol] | several | - | - | -
TMAOtex: Trimethylamine N-oxide diffusion extracellular to periplasm | Trimethylamine N-oxide [extracellular space] <-> Trimethylamine N-oxide [periplasm] | several | - | - | -
TMAtex: trimethylamine diffusion extracellular to periplasm | trimethylamine [extracellular space] <-> trimethylamine [periplasm] | several | - | - | -
TTDCAtex: tetradecanoate (n-C14:0) diffusion extracellular to periplasm | tetradecanoate (n-C14:0) [extracellular space] <-> tetradecanoate (n-C14:0) [periplasm] | several | - | - | -
TTDCAt2pp: Tetradecanoate transport via proton symport, periplasmatic | H+ [periplasm] + tetradecanoate (n-C14:0) [periplasm] -> H+ [cytosol] + tetradecanoate (n-C14:0) [cytosol] | several | - | - | -
TYR_Ltex: L-tyrosine diffusion extracellular to periplasm | L-tyrosine [extracellular space] <-> L-tyrosine [periplasm] | several | - | - | -
TYRt2rpp: L-tyrosine reversible transport via proton symport, periplasmatic | H+ [periplasm] + L-tyrosine [periplasm] <-> H+ [cytosol] + L-tyrosine [cytosol] | several | - | - | -
URAtex: uracil diffusion extracellular to periplasm | uracil [extracellular space] <-> uracil [periplasm] | several | - | - | -
URAt2rpp: uracil transport in via proton symport reversible, periplasmatic | H+ [periplasm] + uracil [periplasm] <-> H+ [cytosol] + uracil [cytosol] | several | - | - | -
VAL_Ltex: L-valine diffusion extracellular to periplasm | L-valine [extracellular space] <-> L-valine [periplasm] | several | - | - | -
VALt2rpp: L-valine reversible transport via proton symport, periplasmatic | H+ [periplasm] + L-valine [periplasm] <-> H+ [cytosol] + L-valine [cytosol] | several | - | - | -
ZN2tex: Zinc diffusion extracellular to periplasm | Zinc [extracellular space] <-> Zinc [periplasm] | several | - | - | -
ZNabcpp: zinc transport via ABC system, periplasmatic | ATP [cytosol] + H2O [cytosol] + Zinc [periplasm] -> ADP [cytosol] + H+ [cytosol] + phosphate [cytosol] + Zinc [cytosol] | several | 3.6.3.5 | - | -